Pathway: One carbon pool by folate - Clostridium argentinense
KEGG pathway carg00670
Organism: Clostridium argentinense (Prokaryotes > Bacteria > Clostridia > Clostridium)
The steps and any description are KEGG's general ones. This genome's genes are matched to them by orthology.
Class: Metabolism > Metabolism of cofactors and vitamins

[C1-unit interconversion, prokaryotes (module M00140, complete in this genome)]
1) Tetrahydrofolate <=> 5,10-Methylenetetrahydrofolate. 5,10-Methylenetetrahydrofolate + Glycine + H2O <=> Tetrahydrofolate + L-Serine (R00945, EC 2.1.2.1). Catalysed by glycine hydroxymethyltransferase: RSJ17_08665.
2) 5,10-Methylenetetrahydrofolate <=> 5,10-Methenyltetrahydrofolate. 5,10-Methylenetetrahydrofolate + NADP+ <=> 5,10-Methenyltetrahydrofolate + NADPH (R01220, EC 1.5.1.5). Catalysed by methylenetetrahydrofolate dehydrogenase (NADP+) / methenyltetrahydrofolate cyclohydrolase: RSJ17_12350.
3) 5,10-Methenyltetrahydrofolate <=> 10-Formyltetrahydrofolate. 5,10-Methenyltetrahydrofolate + H2O <=> 10-Formyltetrahydrofolate + H+ (R01655, EC 3.5.4.9). Catalysed by methylenetetrahydrofolate dehydrogenase (NADP+) / methenyltetrahydrofolate cyclohydrolase: RSJ17_12350; methenyltetrahydrofolate cyclohydrolase: RSJ17_08210.
4) 10-Formyltetrahydrofolate <=> Tetrahydrofolate. Tetrahydrofolate + Formate + ATP <=> ADP + Orthophosphate + 10-Formyltetrahydrofolate (R00943, EC 6.3.4.3). Catalysed by formate--tetrahydrofolate ligase: RSJ17_03275.

[Further reactions]
- L-Methionine => S-Adenosyl-L-methionine. Orthophosphate + Diphosphate + S-Adenosyl-L-methionine <=> ATP + L-Methionine + H2O (R00177, EC 2.5.1.6). Catalysed by S-adenosylmethionine synthetase: RSJ17_20920.
- Tetrahydrofolate <=> 5,10-Methylenetetrahydrofolate. [Protein]-S8-aminomethyldihydrolipoyllysine + Tetrahydrofolate <=> Dihydrolipoylprotein + 5,10-Methylenetetrahydrofolate + Ammonia (R04125, EC 2.1.2.10). Catalysed by glycine cleavage system T protein (aminomethyltransferase): RSJ17_08730.
- Dihydrofolate <=> Tetrahydrofolate. Tetrahydrofolate + NAD+ <=> Dihydrofolate + NADH + H+ (R00936, EC 1.5.1.3). Catalysed by dihydrofolate reductase: RSJ17_06865.
- Dihydrofolate <=> Tetrahydrofolate. Tetrahydrofolate + NADP+ <=> Dihydrofolate + NADPH + H+ (R00939, EC 1.5.1.3). Catalysed by dihydrofolate reductase: RSJ17_06865.
- 5,10-Methylenetetrahydrofolate <=> Tetrahydrofolate. 5,10-Methylenetetrahydrofolate + dUMP + NADPH + H+ <=> Tetrahydrofolate + dTMP + NADP+ (R06613, EC 2.1.1.148). Catalysed by thymidylate synthase (FAD): RSJ17_03535.
- 5,10-Methenyltetrahydrofolate => Folinic acid. Folinic acid <=> 5,10-Methenyltetrahydrofolate + H2O (R02300, EC 2.1.2.10). Catalysed by glycine cleavage system T protein (aminomethyltransferase): RSJ17_08730.
- Folinic acid => 5,10-Methenyltetrahydrofolate. ATP + Folinic acid + H+ <=> ADP + Orthophosphate + 5,10-Methenyltetrahydrofolate (R02301, EC 6.3.3.2). Catalysed by glutamate formiminotransferase / 5-formyltetrahydrofolate cyclo-ligase: RSJ17_08200; 5-formyltetrahydrofolate cyclo-ligase: RSJ17_04960.
- 5-Formiminotetrahydrofolate <=> Tetrahydrofolate. 5-Formiminotetrahydrofolate + L-Glutamate <=> Tetrahydrofolate + N-Formimino-L-glutamate (R02287, EC 2.1.2.5). Catalysed by glutamate formiminotransferase / 5-formyltetrahydrofolate cyclo-ligase: RSJ17_08200.
- 5,10-Methenyltetrahydrofolate => Tetrahydrofolate. 5'-Phosphoribosylglycinamide + 5,10-Methenyltetrahydrofolate + H2O <=> 5'-Phosphoribosyl-N-formylglycinamide + Tetrahydrofolate (R04326, EC 2.1.2.2). Catalysed by phosphoribosylglycinamide formyltransferase 1: RSJ17_15750.
- Folinic acid => Tetrahydrofolate. Folinic acid + L-Glutamate <=> Tetrahydrofolate + N-Formyl-L-glutamate (R03189, EC 2.1.2.5). Catalysed by glutamate formiminotransferase / 5-formyltetrahydrofolate cyclo-ligase: RSJ17_08200.
- 10-Formyltetrahydrofolate <=> Tetrahydrofolate. 10-Formyltetrahydrofolate + 5'-Phosphoribosylglycinamide <=> Tetrahydrofolate + 5'-Phosphoribosyl-N-formylglycinamide (R04325, EC 2.1.2.2). Catalysed by phosphoribosylglycinamide formyltransferase 1: RSJ17_15750.
- 10-Formyltetrahydrofolate <=> Tetrahydrofolate. 10-Formyltetrahydrofolate + 1-(5'-Phosphoribosyl)-5-amino-4-imidazolecarboxamide <=> Tetrahydrofolate + 1-(5'-Phosphoribosyl)-5-formamido-4-imidazolecarboxamide (R04560, EC 2.1.2.3). Catalysed by phosphoribosylaminoimidazolecarboxamide formyltransferase / IMP cyclohydrolase: RSJ17_15745.
- Folate => Tetrahydrofolate. Tetrahydrofolate + 2 NAD+ <=> Folate + 2 NADH + 2 H+ (R00937, EC 1.5.1.3). Catalysed by dihydrofolate reductase: RSJ17_06865.
- Folate => Tetrahydrofolate. Tetrahydrofolate + 2 NADP+ <=> Folate + 2 NADPH + 2 H+ (R00940, EC 1.5.1.3). Catalysed by dihydrofolate reductase: RSJ17_06865.
- Folate <=> Dihydrofolate. Dihydrofolate + NAD+ <=> Folate + NADH + H+ (R02235, EC 1.5.1.3). Catalysed by dihydrofolate reductase: RSJ17_06865.
- Folate <=> Dihydrofolate. Dihydrofolate + NADP+ <=> Folate + NADPH + H+ (R02236, EC 1.5.1.3). Catalysed by dihydrofolate reductase: RSJ17_06865.

[Other genes on the map]
- RSJ17_08740: glycine dehydrogenase (aminomethyl-transferring) [K00282; EC 1.4.4.2]
- RSJ17_08745: glycine dehydrogenase (aminomethyl-transferring) [K00283; EC 1.4.4.2]
- RSJ17_08750: dihydrolipoyl dehydrogenase [K00382; EC 1.8.1.4]
- RSJ17_08735: glycine cleavage system protein H [K02437]

[Modules complete in this genome]
- C1-unit interconversion, prokaryotes (M00140)
- Glycine cleavage system (M00621)
